Riboflavin biosynthesis in Streptomyces mangrovi

Class: Cofactor biosynthesis. Proteins placed by automatic annotation (unreviewed entries).

Sub-pathway: 2-hydroxy-3-oxobutyl phosphate from D-ribulose 5-phosphate
Step 1 of 1: 3,4-dihydroxy-2-butanone-4-phosphate synthase (EC 4.1.99.12); GTP cyclohydrolase II (EC 3.5.4.25). Genes: ribBA (SAMN05192584_10635, A0A1I3ZID3)
  D-ribulose 5-phosphate = (2S)-2-hydroxy-3-oxobutyl phosphate + formate + H(+) [RHEA:18457]
  GTP + 4 H2O = 2,5-diamino-6-hydroxy-4-(5-phosphoribosylamino)-pyrimidine + formate + 2 phosphate + 3 H(+) [RHEA:23704]

Sub-pathway: 5-amino-6-(D-ribitylamino)uracil from GTP
Step 2 of 4: diaminohydroxyphosphoribosylaminopyrimidine deaminase (EC 3.5.4.26); 5-amino-6-(5-phosphoribosylamino)uracil reductase (EC 1.1.1.193). Genes: SAMN05192584_10632 (A0A1I3ZI88)
  2,5-diamino-6-hydroxy-4-(5-phosphoribosylamino)-pyrimidine + H2O + H(+) = 5-amino-6-(5-phospho-D-ribosylamino)uracil + NH4(+) [RHEA:21868]
  5-amino-6-(5-phospho-D-ribitylamino)uracil + NADP(+) = 5-amino-6-(5-phospho-D-ribosylamino)uracil + NADPH + H(+) [RHEA:17845]

Sub-pathway: riboflavin from 2-hydroxy-3-oxobutyl phosphate and 5-amino-6-(D-ribitylamino)uracil
Step 1 of 2: 6,7-dimethyl-8-ribityllumazine synthase (EC 2.5.1.78). Genes: ribH (SAMN05192584_10636, A0A1I3ZIF0)
  (2S)-2-hydroxy-3-oxobutyl phosphate + 5-amino-6-(D-ribitylamino)uracil = 6,7-dimethyl-8-(1-D-ribityl)lumazine + phosphate + 2 H2O + H(+) [RHEA:26152]
